Fatty Acid Metabolism in Amphibacillus sediminis NBRC 103570
Subsystem of EMBL GEMs Amphibacillus sediminis NBRC 103570, a genome-scale metabolic model of Amphibacillus sediminis NBRC 103570. It holds 4 reactions.
The model file names no subsystems; reactions are grouped by the subsystem or pathway that their identifiers have in BiGG, VMH, KEGG or MetaCyc, so a group may be only a fragment of its pathway.

1. Fatty acid oxidation (tetradecanoate) (FAO1)
   ATP + 7 Coenzyme A + 6 Flavin adenine dinucleotide oxidized + 6 H2O + 6 Nicotinamide adenine dinucleotide + Tetradecanoate (n-C14:0) -> 7 Acetyl-CoA + AMP + 6 Flavin adenine dinucleotide reduced + 6 H+ + 6 Nicotinamide adenine dinucleotide - reduced + Diphosphate  (cytosol)

2. FAO10
   ATP + 9 Coenzyme A + 7 Flavin adenine dinucleotide oxidized + 8 H2O + 8 Nicotinamide adenine dinucleotide + Octadecenoate (n-C18:1) -> 9 Acetyl-CoA + AMP + 7 Flavin adenine dinucleotide reduced + 8 H+ + 8 Nicotinamide adenine dinucleotide - reduced + Diphosphate  (cytosol)

3. FAO11
   ATP + 8 Coenzyme A + 6 Flavin adenine dinucleotide oxidized + 7 H2O + Hexadecenoate (n-C16:1) + 7 Nicotinamide adenine dinucleotide -> 8 Acetyl-CoA + AMP + 6 Flavin adenine dinucleotide reduced + 7 H+ + 7 Nicotinamide adenine dinucleotide - reduced + Diphosphate  (cytosol)

4. FAS200
   3 H+ + Malonyl-CoA + 2 Nicotinamide adenine dinucleotide phosphate - reduced + Octadecanoate (n-C18:0) -> CO2 + Coenzyme A + H2O + 2 Nicotinamide adenine dinucleotide phosphate + Arachidic acid  (cytosol)